Riboflavin biosynthesis in Tsukamurella pulmonis

Class: Cofactor biosynthesis. Proteins placed by automatic annotation (unreviewed entries).

Sub-pathway: 2-hydroxy-3-oxobutyl phosphate from D-ribulose 5-phosphate
Step 1 of 1: 3,4-dihydroxy-2-butanone-4-phosphate synthase (EC 4.1.99.12); GTP cyclohydrolase II (EC 3.5.4.25). Genes: ribBA (SAMN04489765_2900, A0A1H1FU51)
  D-ribulose 5-phosphate = (2S)-2-hydroxy-3-oxobutyl phosphate + formate + H(+) [RHEA:18457]
  GTP + 4 H2O = 2,5-diamino-6-hydroxy-4-(5-phosphoribosylamino)-pyrimidine + formate + 2 phosphate + 3 H(+) [RHEA:23704]

Sub-pathway: 5-amino-6-(D-ribitylamino)uracil from GTP
Step 2 of 4: diaminohydroxyphosphoribosylaminopyrimidine deaminase (EC 3.5.4.26); 5-amino-6-(5-phosphoribosylamino)uracil reductase (EC 1.1.1.193). Genes: SAMN04489765_2902 (A0A1H1FU93)
  2,5-diamino-6-hydroxy-4-(5-phosphoribosylamino)-pyrimidine + H2O + H(+) = 5-amino-6-(5-phospho-D-ribosylamino)uracil + NH4(+) [RHEA:21868]
  5-amino-6-(5-phospho-D-ribitylamino)uracil + NADP(+) = 5-amino-6-(5-phospho-D-ribosylamino)uracil + NADPH + H(+) [RHEA:17845]

Sub-pathway: riboflavin from 2-hydroxy-3-oxobutyl phosphate and 5-amino-6-(D-ribitylamino)uracil
Step 1 of 2: 6,7-dimethyl-8-ribityllumazine synthase (EC 2.5.1.78). Genes: ribH (SAMN04489765_2898, A0A1H1FT06), ribH (SAMN04489765_2899, A0A1H1FU31)
  (2S)-2-hydroxy-3-oxobutyl phosphate + 5-amino-6-(D-ribitylamino)uracil = 6,7-dimethyl-8-(1-D-ribityl)lumazine + phosphate + 2 H2O + H(+) [RHEA:26152]
